A KEGG organism pathway
Organism: Acidianus brierleyi (Prokaryotes > Archaea > Thermoproteota > Acidianus)
Genes are placed on KEGG's reference pathway by orthology. The organism may not use every step.
Only part of this genome's gene assignments is listed here.

[Reactions]
Ammonia => L-Glutamine. ATP + L-Glutamate + Ammonia <=> ADP + Orthophosphate + L-Glutamine (R00253, EC 6.3.1.2). Catalysed by glutamine synthetase: DFR85_00905, DFR85_02815, glnA (DFR85_10055), DFR85_12500.

This pathway is Nitrogen metabolism - Acidianus brierleyi.
KEGG pathway abri00910
Class: Metabolism > Energy metabolism
